One subsystem of EMBL GEMs Amycolatopsis marina CGMCC 4 3568, a genome-scale metabolic model of Amycolatopsis marina CGMCC 4 3568: 3 reactions and 6 genes.
The model file names no subsystems; reactions are grouped by the subsystem or pathway that their identifiers have in BiGG, VMH, KEGG or MetaCyc, so a group may be only a fragment of its pathway.

1. L-alanine dehydrogenase, EC 1.4.1.1
   L-Alanine + H2O + Nicotinamide adenine dinucleotide → H+ + Nicotinamide adenine dinucleotide - reduced + Ammonium + Pyruvate  (cytosol)
   Genes: WP_091678836.1

2. Pyridoxal-5-phosphate synthase
   Glyceraldehyde 3-phosphate + L-Glutamine + Alpha-D-Ribose 5-phosphate → L-Glutamate + H+ + 3 H2O + Phosphate + Pyridoxal 5'-phosphate  (cytosol)
   Genes: WP_091673087.1 and WP_091673093.1

3. Ornithine transacetylase, EC 2.3.1.35
   N2-Acetyl-L-ornithine + L-Glutamate ⇌ N-Acetyl-L-glutamate + Ornithine  (cytosol)
   Genes: WP_091667800.1 or WP_091671428.1 or WP_091675512.1

Subsystem: Amino Acid Metabolism